Ribosome - Deferribacter desulfuricans
KEGG pathway ddf03010
Organism: Deferribacter desulfuricans (Prokaryotes > Bacteria > Deferribacterota > Deferribacter)
Genes are placed on KEGG's reference pathway by orthology. The organism may not use every step.
Class: Genetic Information Processing > Translation

Genes:
  rpsA (DEFDS_2095): 30S ribosomal protein S1 [K02945]
  rpsB (DEFDS_0051): 30S ribosomal protein S2 [K02967]
  rpsC (DEFDS_1766): 30S ribosomal protein S3 [K02982]
  rpsD (DEFDS_1746): 30S ribosomal protein S4 [K02986]
  rpsE (DEFDS_1755): 30S ribosomal protein S5 [K02988]
  rpsF (DEFDS_1987): 30S ribosomal protein S6 [K02990]
  rpsG (DEFDS_1776): 30S ribosomal protein S7 [K02992]
  rpsH (DEFDS_1758): 30S ribosomal protein S8 [K02994]
  rpsI (DEFDS_0248): 30S ribosomal protein S9 [K02996]
  rpsJ (DEFDS_1773): 30S ribosomal protein S10 [K02946]
  rpsK (DEFDS_1747): 30S ribosomal protein S11 [K02948]
  rpsL (DEFDS_1777): 30S ribosomal protein S12 [K02950]
  rpsM (DEFDS_1748): 30S ribosomal protein S13 [K02952]
  rpsN (DEFDS_1759): 30S ribosomal protein S14 [K02954]
  rpsO (DEFDS_1521): 30S ribosomal protein S15 [K02956]
  rpsP (DEFDS_0254): 30S ribosomal protein S16 [K02959]
  rpsQ (DEFDS_1763): 30S ribosomal protein S17 [K02961]
  rpsR (DEFDS_1989): 30S ribosomal protein S18 [K02963]
  rpsS (DEFDS_1768): 30S ribosomal protein S19 [K02965]
  rpsT (DEFDS_1532): 30S ribosomal protein S20 [K02968]
  rpsU (DEFDS_0196): 30S ribosomal protein S21 [K02970]
  rplA (DEFDS_1782): 50S ribosomal protein L1 [K02863]
  rplB (DEFDS_1769): 50S ribosomal protein L2 [K02886]
  rplC (DEFDS_1772): 50S ribosomal protein L3 [K02906]
  rplD (DEFDS_1771): 50S ribosomal protein L4 [K02926]
  rplE (DEFDS_1760): 50S ribosomal protein L5 [K02931]
  rplF (DEFDS_1757): 50S ribosomal protein L6 [K02933]
  rplL (DEFDS_1780): 50S ribosomal protein L7/L12 [K02935]
  rplI (DEFDS_0035): 50S ribosomal protein L9 [K02939]
  rplJ (DEFDS_1781): 50S ribosomal protein L10 [K02864]
  rplK (DEFDS_1783): 50S ribosomal protein L11 [K02867]
  rplM (DEFDS_0249): 50S ribosomal protein L13 [K02871]
  rplN (DEFDS_1762): 50S ribosomal protein L14 [K02874]
  rplO (DEFDS_1754): 50S ribosomal protein L15 [K02876]
  rplP (DEFDS_1765): 50S ribosomal protein L16 [K02878]
  rplQ (DEFDS_1744): 50S ribosomal protein L17 [K02879]
  rplR (DEFDS_1756): 50S ribosomal protein L18 [K02881]
  rplS (DEFDS_0250): 50S ribosomal protein L19 [K02884]
  rplT (DEFDS_1501): 50S ribosomal protein L20 [K02887]
  rplU (DEFDS_0265): 50S ribosomal protein L21 [K02888]
  rplV (DEFDS_1767): 50S ribosomal protein L22 [K02890]
  rplW (DEFDS_1770): 50S ribosomal protein L23 [K02892]
  rplX (DEFDS_1761): 50S ribosomal protein L24 [K02895]
  rpmA (DEFDS_0266): 50S ribosomal protein L27 [K02899]
  rpmB (DEFDS_0316): 50S ribosomal protein L28 [K02902]
  rpmC (DEFDS_1764): 50S ribosomal protein L29 [K02904]
  rpmE (DEFDS_0097): 50S ribosomal protein L31 [K02909]
  rpmF (DEFDS_0148): 50S ribosomal protein L32 [K02911]
  rpmG (DEFDS_1786): 50S ribosomal protein L33 [K02913]
  rpmH (DEFDS_0346): 50S ribosomal protein L34 [K02914]
  rpmI (DEFDS_1502): 50S ribosomal protein L35 [K02916]
  rpmJ (DEFDS_1749): 50S ribosomal protein L36 [K02919]
  DEFDS_r04: 16S ribosomal RNA [K01977]
  DEFDS_r01: 16S ribosomal RNA [K01977]
  DEFDS_r02: 23S ribosomal RNA [K01980]
  DEFDS_r05: 23S ribosomal RNA [K01980]
  DEFDS_r03: 5S ribosomal RNA [K01985]
  DEFDS_r06: 5S ribosomal RNA [K01985]
